Cofactor and Prosthetic Group Biosynthesis in Nocardia seriolae EM150506
Subsystem of EMBL GEMs Nocardia seriolae EM150506, a genome-scale metabolic model of Nocardia seriolae EM150506. It holds 115 reactions and 111 genes.
The model file names no subsystems; reactions are grouped by the subsystem or pathway that their identifiers have in BiGG, VMH, KEGG or MetaCyc, so a group may be only a fragment of its pathway.

- Chorismate + L-Glutamine => 4-amino-4-deoxychorismate + L-Glutamate in the cytosol. 4-amino-4-deoxychorismate synthase (EC 2.6.1.85), no gene assigned.
- 4-amino-4-deoxychorismate => 4-Aminobenzoate + H+ + Pyruvate in the cytosol. 4-aminobenzoate synthase (EC 4.1.3.38), encoded by ABD336_RS31190 [WP_033086905_1] or WP_033087906.1.
- 4-Aminobenzoate + 6-hydroxymethyl-dihydropterin pyrophosphate => Dihydropteroate + Diphosphate in the cytosol. Dihydropteroate synthase (EC 2.5.1.15), encoded by folP [WP_033088193_1] or folP [WP_045437491_1].
- ATP + Dihydropteroate + L-Glutamate => ADP + 7,8-Dihydrofolate + H+ + Phosphate in the cytosol. Dihydrofolate synthase (EC 6.3.2.17), encoded by folC [WP_052086122_1].
- 7,8-Dihydrofolate + H+ + NADPH <=> NADP+ + 5,6,7,8-Tetrahydrofolate in the cytosol. Dihydrofolate reductase (EC 1.5.1.3), encoded by ABD336_RS07185 [WP_036546060_1].
- Glyceraldehyde 3-phosphate + H+ + Pyruvate => CO2 + 1-deoxy-D-xylulose 5-phosphate in the cytosol. 1-deoxy-D-xylulose 5-phosphate synthase (EC 2.2.1.7), encoded by dxs [WP_045438238_1].
- 1-deoxy-D-xylulose 5-phosphate + H+ + NADPH => 2-C-methyl-D-erythritol 4-phosphate + NADP+ in the cytosol. 1-deoxy-D-xylulose reductoisomerase (EC 1.1.1.267), encoded by dxr [WP_033086140_1].
- 2-C-methyl-D-erythritol 4-phosphate + CTP + H+ => 4-(cytidine 5'-diphospho)-2-C-methyl-D-erythritol + Diphosphate in the cytosol. 2-C-methyl-D-erythritol 4-phosphate cytidylyltransferase (EC 2.7.7.60), encoded by WP_045436178.1.
- 4-(cytidine 5'-diphospho)-2-C-methyl-D-erythritol + ATP => 2-phospho-4-(cytidine 5'-diphospho)-2-C-methyl-D-erythritol + ADP + H+ in the cytosol. 4-(cytidine 5'-diphospho)-2-C-methyl-D-erythritol kinase (EC 2.7.1.148), encoded by ABD336_RS06835 [WP_033091492_1].
- 2-phospho-4-(cytidine 5'-diphospho)-2-C-methyl-D-erythritol => 2-C-methyl-D-erythritol 2,4-cyclodiphosphate + CMP in the cytosol. 2-C-methyl-D-erythritol 2,4-cyclodiphosphate synthase (EC 4.6.1.12), encoded by ispF [WP_033085670_1].
- 2-C-methyl-D-erythritol 2,4-cyclodiphosphate + NADH => 1-hydroxy-2-methyl-2-(E)-butenyl 4-diphosphate + H2O + NAD+ in the cytosol. 2C-methyl-D-erythritol 2,4 cyclodiphosphate dehydratase, encoded by ABD336_RS35930 [WP_033087945_1] or WP_033090458.1.
- H+ + 1-hydroxy-2-methyl-2-(E)-butenyl 4-diphosphate + NADH => Dimethylallyl diphosphate + H2O + NAD+ in the cytosol. 1-hydroxy-2-methyl-2-(E)-butenyl 4-diphosphate reductase (dmpp) (EC 1.17.1.2), encoded by rpsA [WP_033088354_1] or ABD336_RS05835 [WP_033088970_1].
- Dimethylallyl diphosphate + Isopentenyl diphosphate => Geranyl diphosphate + Diphosphate in the cytosol. Dimethylallyltranstransferase (EC 2.5.1.1), encoded by WP_033085865.1 or WP_071343325.1 or ABD336_RS28150 [WP_081986313_1].
- Geranyl diphosphate + Isopentenyl diphosphate => Farnesyl diphosphate + Diphosphate in the cytosol. Geranyltranstransferase (EC 2.5.1.10), encoded by WP_033085865.1 or ABD336_RS23810 [WP_033085867_1] or WP_071343325.1 or WP_081986342.1.
- Farnesyl diphosphate + H2O + Protoheme => Heme O + Diphosphate in the cytosol. Heme O synthase (EC 2.5.1.-), no gene assigned.
- Farnesyl diphosphate + 5 Isopentenyl diphosphate => All-trans-Octaprenyl diphosphate + 5 Diphosphate in the cytosol. Octaprenyl pyrophosphate synthase (EC 2.5.1.90), encoded by WP_071343325.1.
- 1,4-Dihydroxy-2-naphthoate + All-trans-Octaprenyl diphosphate => 2-Demethylmenaquinone 8 + CO2 + H+ + Diphosphate in the cytosol. 1,4-dihydroxy-2-naphthoate octaprenyltransferase, encoded by ABD336_RS14110 [WP_033089554_1].
- 2-Demethylmenaquinone 8 + S-Adenosyl-L-methionine => S-Adenosyl-L-homocysteine + H+ + Menaquinone 8 in the cytosol. S-adenosylmethione:2-demethylmenaquinone methyltransferase, encoded by rraA [WP_033085220_1] or arsM [WP_033086600_1].
- L-Aspartate + Menaquinone 8 => H+ + Iminoaspartate + Menaquinol 8 in the cytosol. L-aspartate oxidase, encoded by WP_036551969.1.
- Dihydroxyacetone phosphate + Iminoaspartate => 2 H2O + Phosphate + Quinolinate in the cytosol. Quinolinate synthase (EC 2.5.1.72), encoded by WP_033091628.1.
- 2 H+ + 5-Phospho-alpha-D-ribose 1-diphosphate + Quinolinate => CO2 + Nicotinate D-ribonucleotide + Diphosphate in the cytosol. Nicotinate-nucleotide diphosphorylase (carboxylating) (EC 2.4.2.19), encoded by nadC [WP_033091627_1].
- Isopentenyl diphosphate <=> Dimethylallyl diphosphate in the cytosol. Isopentenyl-diphosphate D-isomerase (EC 5.3.3.2), encoded by ABD336_RS26520 [WP_033085374_1] or WP_033088844.1 or WP_071344571.1.
- H+ + 1-hydroxy-2-methyl-2-(E)-butenyl 4-diphosphate + NADH => H2O + Isopentenyl diphosphate + NAD+ in the cytosol. 1-hydroxy-2-methyl-2-(E)-butenyl 4-diphosphate reductase (ipdp) (EC 1.17.1.2), encoded by rpsA [WP_033088354_1] or ABD336_RS05835 [WP_033088970_1].
- 1-deoxy-D-xylulose 5-phosphate + NAD+ + O-Phospho-4-hydroxy-L-threonine => CO2 + H+ + 2 H2O + NADH + Pyridoxine 5'-phosphate + Phosphate in the cytosol. Pyridoxine 5'-phosphate synthase, no gene assigned.
- O2 + Pyridoxine 5'-phosphate => Hydrogen peroxide + Pyridoxal 5'-phosphate in the cytosol. Pyridoxine 5'-phosphate oxidase (EC 1.4.3.5), encoded by pdxH [WP_033085492_1].
- D-Alanine + Pyridoxal 5'-phosphate => Pyridoxamine 5'-phosphate + Pyruvate in the cytosol. D-alanine transaminase, no gene assigned.
- H2O + Pyridoxamine 5'-phosphate => Phosphate + Pyridoxamine in the cytosol. Hypothetical enyme (EC 3.1.3.74), encoded by ABD336_RS08995 [WP_081985706_1].
- H2O + O2 + Pyridoxamine 5'-phosphate => Hydrogen peroxide + Ammonium + Pyridoxal 5'-phosphate in the cytosol. Pyridoxamine 5'-phosphate oxidase (EC 1.4.3.5), encoded by pdxH [WP_033085492_1].
- L-Alanine + Pyridoxal 5'-phosphate => Pyridoxamine 5'-phosphate + Pyruvate in the cytosol. Alanine transaminase, no gene assigned.
- H2O + Pyridoxal 5'-phosphate => Phosphate + Pyridoxal in the cytosol. Pyridoxal 5-phosphate phosphatase (EC 3.1.3.74), encoded by WP_071343427.1 or WP_071343823.1 or ABD336_RS08995 [WP_081985706_1].
- ATP + Pyridoxal => ADP + H+ + Pyridoxal 5'-phosphate in the cytosol. Pyridoxal kinase (EC 2.7.1.35), no gene assigned.
- H2O + Pyridoxine 5'-phosphate => Phosphate + Pyridoxine in the cytosol. Pyridoxine 5-phosphate phosphatase (EC 3.1.3.74), encoded by WP_071343823.1 or ABD336_RS08995 [WP_081985706_1].
- ATP + L-Cysteine + 1-deoxy-D-xylulose 5-phosphate + L-Tyrosine => 4-Methyl-5-(2-phosphoethyl)-thiazole + L-Alanine + AMP + CO2 + H+ + H2O + Diphosphate + 4-Hydroxy-benzyl alcohol in the cytosol. Thiazole phosphate synthesis, encoded by thiG [WP_033086267_1] or thiO [WP_033086269_1].
- 2-Methyl-4-amino-5-hydroxymethylpyrimidine diphosphate + 4-Methyl-5-(2-phosphoethyl)-thiazole + H+ => Diphosphate + Thiamin monophosphate in the cytosol. Thiamine-phosphate diphosphorylase (EC 2.5.1.3), encoded by WP_033086270.1.
- ATP + Thiamin monophosphate => ADP + Thiamine diphosphate in the cytosol. Thiamine-phosphate kinase (EC 2.7.4.16), encoded by WP_081986244.1.
- 2-Oxoglutarate + H+ + Thiamine diphosphate => CO2 + Succinate semialdehyde-thiamin diphosphate anion in the cytosol. 2-oxoglutarate decarboxylase (EC 4.1.1.71), encoded by menD [WP_033089542_1].
- Isochorismate + Succinate semialdehyde-thiamin diphosphate anion => 2-Succinyl-6-hydroxy-2,4-cyclohexadiene-1-carboxylate + Pyruvate + Thiamine diphosphate in the cytosol. 2-succinyl-6-hydroxy-2,4-cyclohexadiene 1-carboxylate synthase, encoded by menD [WP_033089542_1].
- 2-Succinyl-6-hydroxy-2,4-cyclohexadiene-1-carboxylate => H2O + O-Succinylbenzoate in the cytosol. O-succinylbenzoate-CoA synthase (EC 4.2.1.113), encoded by WP_045437790.1.
- ATP + CoA + O-Succinylbenzoate => AMP + Diphosphate + O-Succinylbenzoyl-CoA in the cytosol. O-succinylbenzoate-CoA ligase (EC 6.2.1.26), encoded by menE [WP_033089547_1] or WP_083415183.1.
- O-Succinylbenzoyl-CoA => CoA + 1,4-Dihydroxy-2-naphthoate in the cytosol. Naphthoate synthase (EC 4.1.3.36), encoded by WP_071344693.1.
- ATP + L-Glutamate + TRNA (Glu) => AMP + L-Glutamyl-tRNA(Glu) + Diphosphate in the cytosol. Glutamyl-tRNA synthetase (EC 6.1.1.24), encoded by gluQRS [WP_033090954_1].
- L-Glutamyl-tRNA(Glu) + H+ + NADPH => L-Glutamate 1-semialdehyde + NADP+ + TRNA (Glu) in the cytosol. Glutamyl-tRNA reductase (EC 1.2.1.70), encoded by ABD336_RS13845 [WP_033087805_1].
- L-Glutamate 1-semialdehyde <=> 5-Amino-4-oxopentanoate in the cytosol. Glutamate-1-semialdehyde aminotransferase (EC 5.4.3.8), encoded by WP_045437597.1.
- 2 5-Amino-4-oxopentanoate => H+ + 2 H2O + Porphobilinogen in the cytosol. Porphobilinogen synthase (EC 4.2.1.24), encoded by hemB [WP_033087801_1].
- H2O + 4 Porphobilinogen => Hydroxymethylbilane + 4 Ammonium in the cytosol. Hydroxymethylbilane synthase (EC 4.3.1.8), encoded by WP_081985896.1.
- Hydroxymethylbilane => H2O + Uroporphyrinogen III in the cytosol. Uroporphyrinogen-III synthase (EC 4.2.1.75), encoded by ABD336_RS13855 [WP_033087804_1].
- 2 S-Adenosyl-L-methionine + Uroporphyrinogen III => 2 S-Adenosyl-L-homocysteine + Dihydrosirohydrochlorin + H+ in the cytosol. Uroporphyrinogen methyltransferase (EC 2.1.1.107), encoded by WP_045438349.1.
- Dihydrosirohydrochlorin + NAD+ => H+ + NADH + Sirohydrochlorin in the cytosol. Sirohydrochlorin dehydrogenase (NAD) (EC 1.3.1.76), encoded by WP_045438349.1.
- Fe2+ + Sirohydrochlorin => 3 H+ + Siroheme in the cytosol. Sirohydrochlorin ferrochelatase (EC 4.99.1.4), encoded by WP_045438349.1.
- Dihydrosirohydrochlorin + NAD+ => H+ + NADH + Sirohydrochlorin 2 in the cytosol. SHCHD3, encoded by WP_045438349.1.
- 4 H+ + Uroporphyrinogen III => 4 CO2 + Coproporphyrinogen III in the cytosol. Uroporphyrinogen decarboxylase (uroporphyrinogen III) (EC 4.1.1.37), encoded by hemE [WP_033089334_1].
- Coproporphyrinogen III + 2 H+ + O2 => 2 CO2 + 2 H2O + Protoporphyrinogen IX in the cytosol. Coproporphyrinogen oxidase (O2 required) (EC 1.3.3.3), encoded by WP_071812037.1.
- 1.5 O2 + Protoporphyrinogen IX => 3 H2O + Protoporphyrin in the cytosol. Protoporphyrinogen oxidase (aerobic) (EC 1.3.3.4), encoded by prmC [WP_033085052_1] or ABD336_RS30040 [WP_033088896_1] or WP_071344344.1.
- Fe2+ + Protoporphyrin => 2 H+ + Protoheme in the cytosol. Ferrochelatase (EC 4.99.1.1), encoded by WP_033087084.1.
- 3 Fumarate + Protoporphyrinogen IX => Protoporphyrin + 3 Succinate in the cytosol. Protoporphyrinogen oxidase (anaerobic) (EC 1.3.3.4), encoded by ABD336_RS30040 [WP_033088896_1].
- L-Glutamate + 2-Oxo-3-hydroxy-4-phosphobutanoate <=> 2-Oxoglutarate + O-Phospho-4-hydroxy-L-threonine in the cytosol. O-Phospho-4-hydroxy-L-threonine:2-oxoglutarate aminotransferase (EC 2.6.1.52), encoded by serC [WP_033085495_1].
- H2O + O-Phospho-4-hydroxy-L-threonine => 4-Hydroxy-L-threonine + Phosphate in the cytosol. 4-Hydroxy-L-threonine synthase (EC 4.2.3.1), encoded by thrC [WP_033085058_1].
- 4-Hydroxy-L-threonine + ATP => ADP + H+ + O-Phospho-4-hydroxy-L-threonine in the cytosol. 4-Hydroxy-L-threonine kinase (EC 2.7.1), no gene assigned.
- 2-Demethylmenaquinol 8 + S-Adenosyl-L-methionine => S-Adenosyl-L-homocysteine + H+ + Menaquinol 8 in the cytosol. S-adenosylmethione:2-demthylmenaquinole methyltransferase (menaquinone 8) (EC 2.1.1.163), encoded by arsM [WP_033086600_1] or WP_081985532.1.
- 5-Amino-6-(5'-phosphoribosylamino)uracil + H+ + NADPH => 5-Amino-6-(5'-phosphoribitylamino)uracil + NADP+ in the cytosol. 5-amino-6-(5-phosphoribosylamino)uracil reductase (EC 1.1.1.193), encoded by ABD336_RS35650 [WP_045438242_1].
- 5-Amino-6-(5'-phosphoribitylamino)uracil + H2O => 4-(1-D-Ribitylamino)-5-aminouracil + Phosphate in the cytosol. Pyrimidine phosphatase (EC 3.1.3.-), no gene assigned.
- 4-(1-D-Ribitylamino)-5-aminouracil + 3,4-dihydroxy-2-butanone 4-phosphate => 6,7-Dimethyl-8-(1-D-ribityl)lumazine + 2 H2O + Phosphate in the cytosol. Riboflavin synthase (EC 2.5.1.78), encoded by ABD336_RS04695 [WP_033089226_1] or (ABD336_RS30860 [WP_033086956_1] and ribH [WP_033086958_1]).
- 2 6,7-Dimethyl-8-(1-D-ribityl)lumazine => 4-(1-D-Ribitylamino)-5-aminouracil + Riboflavin in the cytosol. Riboflavin synthase (EC 2.5.1.9), encoded by ABD336_RS29180 [WP_033087063_1] or ABD336_RS04695 [WP_033089226_1] or (ABD336_RS30860 [WP_033086956_1] and ribH [WP_033086958_1]).
- ATP + Riboflavin => ADP + FMN + H+ in the cytosol. Riboflavin kinase (EC 2.7.1.26), encoded by ABD336_RS26370 [WP_033085396_1] or ABD336_RS37610 [WP_033086623_1].
- ATP + FMN + H+ => FAD + Diphosphate in the cytosol. FMN adenylyltransferase (EC 2.7.7.2), encoded by ABD336_RS37610 [WP_033086623_1].
- FMN + H+ + NADH => Reduced FMN + NAD+ in the cytosol. FMN reductase (EC 1.5.1.42), encoded by ABD336_RS01435 [WP_033086178_1] or ABD336_RS02345 [WP_033086429_1] or WP_071344629.1.
- FMN + H+ + NADPH => Reduced FMN + NADP+ in the cytosol. FMN reductase (EC 1.5.1.39), encoded by ABD336_RS01435 [WP_033086178_1] or WP_071344629.1.
- L-Aspartate + H+ => Beta-Alanine + CO2 in the cytosol. Aspartate 1-decarboxylase (EC 4.1.1.15), encoded by panD [WP_036545720_1] or WP_081985988.1.
- Beta-Alanine + ATP + (R)-Pantoate => AMP + H+ + (R)-Pantothenate + Diphosphate in the cytosol. Pantothenate synthase (EC 6.3.2.1), encoded by panC [WP_033087699_1].
- ATP + (R)-Pantothenate => D-4'-Phosphopantothenate + ADP + H+ in the cytosol. Pantothenate kinase (EC 2.7.1.33), encoded by ABD336_RS08610 [WP_033087701_1] or coaA [WP_033091092_1].
- D-4'-Phosphopantothenate + CTP + L-Cysteine => N-((R)-4-Phosphopantothenoyl)-L-cysteine + CMP + H+ + Diphosphate in the cytosol. Phosphopantothenate-cysteine ligase (EC 6.3.2.5), encoded by WP_036545320.1.
- N-((R)-4-Phosphopantothenoyl)-L-cysteine + H+ => CO2 + Pantetheine 4'-phosphate in the cytosol. Phosphopantothenoylcysteine decarboxylase (EC 4.1.1.36), encoded by WP_036545320.1.
- ATP + H+ + Pantetheine 4'-phosphate => Dephospho-CoA + Diphosphate in the cytosol. Pantetheine-phosphate adenylyltransferase (EC 2.7.7.3), encoded by coaD [WP_033088739_1].
- ATP + Dephospho-CoA => ADP + CoA + H+ in the cytosol. Dephospho-CoA kinase (EC 2.7.1.24), encoded by WP_071343974.1.
- L-Aspartate + Ubiquinone-8 => H+ + Iminoaspartate + Ubiquinol-8 in the cytosol. L-aspartate oxidase, encoded by WP_036551969.1.
- L-Aspartate + Fumarate => H+ + Iminoaspartate + Succinate in the cytosol. L-aspartate oxidase (EC 1.5.99), encoded by WP_036551969.1 or WP_083414900.1.
- L-Aspartate + O2 => H+ + Hydrogen peroxide + Iminoaspartate in the cytosol. L-aspartate oxidase (EC 1.4.3.16), encoded by WP_036551969.1.
- L-Cysteine + Dethiobiotin => L-Alanine + Biotin + 2 H+ in the cytosol. Biotin synthase (ala-L producing), encoded by bioB [WP_033088479_1].
- Dethiobiotin + 2 Sulfur <=> Biotin + Hydrogen sulfide in the cytosol. Biotin synthase (EC 2.8.1.6), encoded by bioB [WP_033088479_1].
- ATP + Cobinamide + H+ <=> Adenosyl cobinamide + Inorganic triphosphate in the cytosol. Cobinamide adenyltransferase (EC 2.5.1.17), encoded by cobO [WP_033091069_1].
- ATP + Cob(I)alamin + H+ <=> Adenosylcobalamin + Inorganic triphosphate in the cytosol. Cob(I)alamin adenosyltransferase (EC 2.5.1.17), encoded by cobO [WP_033091069_1].
- ATP + Cobinamide + H2O => Adenosyl cobinamide + Phosphate + Diphosphate in the cytosol. Cobinamide adenyltransferase, no gene assigned.
- ATP + Cob(I)alamin + H2O => Adenosylcobalamin + Phosphate + Diphosphate in the cytosol. Cob(I)alamin adenosyltransferase (EC 2.5.1.17), no gene assigned.
- D-Ribulose 5-phosphate => 3,4-dihydroxy-2-butanone 4-phosphate + Formate + H+ in the cytosol. 3,4-Dihydroxy-2-butanone-4-phosphate synthase (EC 4.1.99.12), encoded by WP_033090340.1.
- D-Erythrose 4-phosphate + H2O + NAD+ <=> 4-Phospho-D-erythronate + 2 H+ + NADH in the cytosol. Erythrose 4-phosphate dehydrogenase (EC 1.2.1.72), no gene assigned.
- 4-Phospho-D-erythronate + NAD+ <=> H+ + NADH + 2-Oxo-3-hydroxy-4-phosphobutanoate in the cytosol. Erythronate 4-phosphate (4per) dehydrogenase (EC 1.1.1.290), no gene assigned.
- FAD + H+ + NADH => FADH2 + NAD+ in the cytosol. FAD reductase (EC 1.5.1.45), encoded by WP_081985885.1.
- ATP + GDP => AMP + H+ + Guanosine 3',5'-bis(diphosphate) in the cytosol. GDP diphosphokinase (EC 2.7.6.5), encoded by ABD336_RS34670 [WP_071811785_1].
- H2O + Guanosine 3',5'-bis(diphosphate) => GDP + Diphosphate in the cytosol. Guanosine-3',5'-bis(diphosphate) 3'-diphosphatase (EC 3.1.7.2), encoded by ABD336_RS06700 [WP_033088783_1] or ABD336_RS34670 [WP_071811785_1].
- Oxidized glutathione + H+ + NADPH <=> 2 Reduced glutathione + NADP+ in the cytosol. Glutathione oxidoreductase (EC 1.8.1.7), no gene assigned.
- GTP + H2O => 2-Amino-4-hydroxy-6-(erythro-1,2,3-trihydroxypropyl)dihydropteridine triphosphate + Formate + H+ in the cytosol. GTP cyclohydrolase I (EC 3.5.4.16), encoded by WP_081985883.1.
- 2-Amino-4-hydroxy-6-(erythro-1,2,3-trihydroxypropyl)dihydropteridine triphosphate + H2O => Dihydroneopterin monophosphate + H+ + Diphosphate in the cytosol. Dihydroneopterin triphosphate pyrophosphatase (EC 3.6.1.67), encoded by ABD336_RS27365 [WP_033087234_1] or ABD336_RS06840 [WP_033091486_1] or ABD336_RS31680 [WP_036547564_1] or WP_083414867.1.
- Dihydroneopterin monophosphate + H2O => Dihydroneopterin + Phosphate in the cytosol. Dihydroneopterin monophosphate dephosphorylase (EC 3.6.1.-), encoded by ABD336_RS10715 [WP_033085163_1] or ABD336_RS27365 [WP_033087234_1] or bagA [WP_033089815_1] or ABD336_RS06840 [WP_033091486_1] or WP_071344154.1 or WP_083414867.1.
- Dihydroneopterin <=> 6-hydroxymethyl dihydropterin + Glycolaldehyde in the cytosol. Dihydroneopterin aldolase reversible (EC 4.1.2.25), encoded by WP_033087725.1.
- 6-hydroxymethyl dihydropterin + ATP => 6-hydroxymethyl-dihydropterin pyrophosphate + AMP + H+ in the cytosol. 6-hydroxymethyl-dihydropterin pyrophosphokinase (EC 2.7.6.3), no gene assigned.
- ATP + GTP => AMP + Guanosine 3'-diphosphate 5'-triphosphate + H+ in the cytosol. GTP diphosphokinase (EC 2.7.6.5), encoded by ABD336_RS24215 [WP_033089429_1] or ABD336_RS34670 [WP_071811785_1].
- Guanosine 3'-diphosphate 5'-triphosphate + H2O => GTP + Diphosphate in the cytosol. Guanosine 3'-diphosphate 5'-triphosphate 3'-diphosphatase (EC 3.1.7.2), encoded by ABD336_RS06700 [WP_033088783_1] or ABD336_RS34670 [WP_071811785_1].
- 4-Amino-5-hydroxymethyl-2-methylpyrimidine + ATP => 4-Amino-2-methyl-5-phosphomethylpyrimidine + ADP + H+ in the cytosol. Hydroxymethylpyrimidine kinase (ATP) (EC 2.7.1.49), encoded by thiD [WP_033086257_1].
- 4-Amino-2-methyl-5-phosphomethylpyrimidine + ATP => 2-Methyl-4-amino-5-hydroxymethylpyrimidine diphosphate + ADP in the cytosol. Phosphomethylpyrimidine kinase (EC 2.7.4.7), encoded by thiD [WP_033086257_1].
- Chorismate <=> Isochorismate in the cytosol. Isochorismate synthase (EC 5.4.4.2), encoded by ABD336_RS09540 [WP_033085918_1].
- H2O + Isochorismate => 2,3-Dihydro-2,3-dihydroxybenzoate + Pyruvate in the cytosol. Isochorismatase (EC 3.3.2.1), no gene assigned.
- 2,3-Dihydro-2,3-dihydroxybenzoate + NAD+ <=> 2,3-Dihydroxybenzoate + H+ + NADH in the cytosol. 2,3-dihydro-2,3-dihydroxybenzoate dehydrogenase (EC 1.3.1.28), encoded by WP_071344556.1.
- 2,3-Dihydroxybenzoate + ATP + H+ => (2,3-Dihydroxybenzoyl)adenylate + Diphosphate in the cytosol. 2,3-dihydroxybenzoate adenylate synthase (EC 2.7.7.58), encoded by ABD336_RS15250 [WP_033085472_1] or WP_081986032.1.
- 3 (2,3-Dihydroxybenzoyl)adenylate + 3 L-seryl-AMP => 6 AMP + Enterochelin + 9 H+ in the cytosol. Enterochelin synthase, encoded by npt [WP_033086663_1] or ABD336_RS04425 [WP_033087471_1].
- 3 (2,3-Dihydroxybenzoyl)adenylate + 3 L-seryl-AMP => 6 AMP + Enterochelin + 6 H+ in the cytosol. Enterochelin synthase, encoded by npt [WP_033086663_1].
- 3-Methyl-2-oxobutanoate + H2O + 5,10-Methylenetetrahydrofolate => 2-Dehydropantoate + 5,6,7,8-Tetrahydrofolate in the cytosol. 3-methyl-2-oxobutanoate hydroxymethyltransferase (EC 2.1.2.11), encoded by panB [WP_033088062_1].
- 2-Dehydropantoate + H+ + NADPH => NADP+ + (R)-Pantoate in the cytosol. 2-dehydropantoate 2-reductase (EC 1.1.1.169), encoded by WP_033089301.1.
- H2O + NAD+ => AMP + 2 H+ + NMN in the cytosol. NAD diphosphatase (EC 3.6.1.9), encoded by nudC [WP_033089770_1] or WP_036548268.1.
- H2O + NMN => H+ + Nicotinamide + Alpha-D-Ribose 5-phosphate in the cytosol. NMN nucleosidase (EC 3.2.2.14), no gene assigned.
- H2O + Nicotinamide => Nicotinate + Ammonium in the cytosol. Nicotinamidase (EC 3.5.1.19), encoded by ABD336_RS15580 [WP_033085510_1] or ABD336_RS18470 [WP_033086767_1].
- ATP + H2O + Nicotinate + 5-Phospho-alpha-D-ribose 1-diphosphate => ADP + Nicotinate D-ribonucleotide + Phosphate + Diphosphate in the cytosol. Nicotinic acid mononucleotide pyrophosphorylase (EC 6.3.4.21), encoded by WP_071344580.1.
- ATP + NAD+ => ADP + H+ + NADP+ in the cytosol. NAD kinase (EC 2.7.1.23), encoded by ABD336_RS32215 [WP_033088402_1].
- ATP + Deamino-NAD+ + Ammonium => AMP + H+ + NAD+ + Diphosphate in the cytosol. NAD synthase (nh3) (EC 6.3.1.5), encoded by nadE [WP_033086467_1] or WP_081985668.1.
- ATP + N Ribosylnicotinamide C11H15N2O5 => ADP + H+ + NMN in the cytosol. Ribosylnicotinamide kinase (EC 2.7.1.22), encoded by ABD336_RS02650 [WP_045436635_1].
- ATP + H+ + L-Serine <=> Diphosphate + L-seryl-AMP in the cytosol. (L-seryl)adenylate synthase, encoded by WP_036547790.1.